EMBL GEMs Lactobacillus rennini DSM 20253: Nucleotide Metabolism
Organism: Lactobacillus rennini DSM 20253
4 reactions and 4 genes.
The model file names no subsystems; reactions are grouped by the subsystem or pathway that their identifiers have in BiGG, VMH, KEGG or MetaCyc, so a group may be only a fragment of its pathway.

1. Adenylate kinase (Inorganic triphosphate), EC 2.7.4.3
   AMP + Inorganic triphosphate ⇌ ADP + Diphosphate  (cytosol)
   Genes: WP_057873805.1

2. CMP deaminase, EC 3.5.4.12
   CMP + H+ + H2O → Ammonium + UMP  (cytosol)
   Genes: WP_057873125.1

3. CTP synthase  NH3, EC 6.3.4.2
   ATP + Ammonium + UTP → ADP + CTP + 2 H+ + Phosphate  (cytosol)
   Genes: WP_057873075.1

4. 5-Methylcytosine aminohydrolase, EC 3.5.4.1
   H+ + H2O + 5-Methylcytosine ⇌ Ammonium + Thymine  (cytosol)
   Genes: WP_057874500.1

Genes: WP_057873805.1, WP_057873125.1, WP_057873075.1, WP_057874500.1